Pathway: Other glycan degradation - Penicillium digitatum
KEGG pathway pdp00511
Organism: Penicillium digitatum (Eukaryotes > Fungi > Ascomycetes > Eurotiomycetes)
Genes are placed on KEGG's reference pathway by orthology. The organism may not use every step.
Class: Metabolism > Glycan biosynthesis and metabolism

## Genes
- PDIP_02680: Beta-N-acetylhexosaminidase [K12373; EC 3.2.1.52]
- PDIP_83030: Beta-N-hexosaminidase, putative [K12373; EC 3.2.1.52]
- PDIP_00080: Alpha-mannosidase [K01191; EC 3.2.1.24]
- PDIP_55200: hypothetical protein [K01192; EC 3.2.1.25]

## Related pathways
- N-Glycan biosynthesis; Glycosphingolipid biosynthesis - ganglio series
